One subsystem of Path2Models BMID000000141866, a genome-scale metabolic model of Pyrobaculum sp. 1860: 28 reactions and 21 genes.
The model assigns no subsystems; reactions are grouped by the KEGG pathway of their KEGG reaction, so a group may be only a fragment of its pathway. Arrows are two-way because the pipeline did not curate directions.

reaction | equation | compartment | EC | gene rule | PMID
L-serine hydro-lyase [adding 1-C-(indol-3-yl)glycerol 3-phosphate; L-tryptophan and glyceraldehyde-3-phosphate-forming] | H2O + D-glyceraldehyde 3-phosphate + L-tryptophan zwitterion ⇌ L-serine + (1S,2R)-1-C-(indol-3-yl)glycerol 3-phosphate(2-) | intracellular | 4.2.1.20 | P186_RS04775 or P186_RS05305 or trpA | -
(1S,2R)-1-C-(indol-3-yl)glycerol 3-phosphate D-glyceraldehyde-3-phosphate-lyase | indole + D-glyceraldehyde 3-phosphate ⇌ (1S,2R)-1-C-(indol-3-yl)glycerol 3-phosphate(2-) | intracellular | 4.1.2.8, 4.2.1.20 | trpA | -
1-(2-Carboxyphenylamino)-1-deoxy-D-ribulose-5-phosphate carboxy-lyase(cyclizing) | H(+) + 1-(2-carboxylatophenylamino)-1-deoxy-D-ribulose 5-phosphate(3-) ⇌ CO(2) + H2O + (1S,2R)-1-C-(indol-3-yl)glycerol 3-phosphate(2-) | intracellular | 4.1.1.48 | P186_RS09720 | -
prephenate hydro-lyase (decarboxylating; phenylpyruvate-forming) | H(+) + prephenate ⇌ CO(2) + H2O + keto-phenylpyruvate | intracellular | 1.3.1.12, 4.2.1.51, 4.2.1.91 | P186_RS10995 | -
L-arogenate hydro-lyase (decarboxylating; L-phenylalanine-forming) | H(+) + L-arogenate(1-) ⇌ CO(2) + H2O + L-phenylalanine | intracellular | 4.2.1.51, 4.2.1.91 | P186_RS10995 | -
Prephenate:NAD+ oxidoreductase(decarboxylating) | prephenate + NAD(+) ⇌ NADH(2-) + CO(2) + 3-(4-hydroxyphenyl)pyruvate | intracellular | 1.3.1.12, 1.3.1.43, 1.3.1.52 | P186_RS00890 | -
L-tyrosine:2-oxoglutarate aminotransferase | 2-oxoglutarate + L-tyrosine zwitterion ⇌ 3-(4-hydroxyphenyl)pyruvate + L-glutamate | intracellular | 2.6.1.1, 2.6.1.5, 2.6.1.57, 2.6.1.9 | P186_RS00960 or P186_RS02215 or P186_RS11145 or P186_RS11275 | -
Prephenate:NADP+ oxidoreductase(decarboxylating) | CO(2) + 3-(4-hydroxyphenyl)pyruvate + NADPH ⇌ NADP(+) + prephenate | intracellular | 1.3.1.13, 1.3.1.43 | P186_RS00890 | -
Shikimate:NADP+ 3-oxidoreductase | H(+) + NADPH + 3-Dehydroshikimate ⇌ NADP(+) + shikimate | intracellular | 1.1.1.25, 1.1.1.282 | P186_RS00810 | -
ATP:shikimate 3-phosphotransferase | H(+) + 3-phosphoshikimate + ADP ⇌ ATP + shikimate | intracellular | 2.7.1.71 | P186_RS00965 | -
Shikimate:pyrroloquinoline-quinone 3-oxidoreductase | 3-Dehydroshikimate + pyrroloquinoline quinol(3-) ⇌ pyrroloquinoline quinone + shikimate | intracellular | 1.1.5.8, 1.1.99.25 | P186_RS00810 | -
shikimate:NAD+ 3-oxidoreductase | H(+) + NADH(2-) + 3-Dehydroshikimate ⇌ shikimate + NAD(+) | intracellular | 1.1.1.-, 1.1.1.25, 1.1.1.282 | P186_RS00810 | -
L-phenylalanine:NAD+ oxidoreductase (deaminating) | H2O + NAD(+) + L-phenylalanine ⇌ H(+) + NADH(2-) + NH4(+) + keto-phenylpyruvate | intracellular | 1.4.1.20, 1.4.1.9 | P186_RS00960 or P186_RS02215 or P186_RS11145 or P186_RS11275 | -
chorismate pyruvate-lyase (amino-accepting; anthranilate-forming) | H(+) + anthranilate + H2O + pyruvate ⇌ NH4(+) + chorismate(2-) | intracellular | 4.1.3.27 | P186_RS05315 or P186_RS05320 | -
5-O-(1-Carboxyvinyl)-3-phosphoshikimate phosphate-lyase (chorismate-forming) | chorismate(2-) + phosphate ⇌ 5-O-(1-carboxylatovinyl)-3-phosphonatoshikimate | intracellular | 4.2.3.5 | aroC | -
Phosphoenolpyruvate:3-phosphoshikimate 5-O-(1-carboxyvinyl)-transferase | 3-phosphoshikimate + phosphoenolpyruvate ⇌ 5-O-(1-carboxylatovinyl)-3-phosphonatoshikimate + phosphate | intracellular | 2.5.1.19 | P186_RS00840 | -
Chorismate pyruvate-lyase (amino-accepting) | H(+) + anthranilate + pyruvate + L-glutamate ⇌ chorismate(2-) + L-glutamine zwitterion | intracellular | 4.1.3.27 | P186_RS05315 or P186_RS05320 | -
L-Phenylalanine:oxygen oxidoreductase (deaminating) | H2O + dioxygen + L-phenylalanine ⇌ NH4(+) + keto-phenylpyruvate + hydrogen peroxide | intracellular | 1.4.3.2 | P186_RS00960 or P186_RS02215 or P186_RS11145 or P186_RS11275 | -
L-Tyrosine:oxygen oxidoreductase (deaminating) | H(+) + H2O + dioxygen + L-tyrosine zwitterion ⇌ H(+) + NH4(+) + 3-(4-hydroxyphenyl)pyruvate + hydrogen peroxide | intracellular | 1.4.3.2 | P186_RS00960 or P186_RS02215 or P186_RS11145 or P186_RS11275 | -
L-tyrosine:pyruvate aminotransferase | pyruvate + L-tyrosine zwitterion ⇌ 3-(4-hydroxyphenyl)pyruvate + L-alanine zwitterion | intracellular | 2.6.1.58 | P186_RS00960 or P186_RS02215 or P186_RS11145 or P186_RS11275 | -
L-phenylalanine:pyruvate aminotransferase | pyruvate + L-phenylalanine ⇌ keto-phenylpyruvate + L-alanine zwitterion | intracellular | 2.6.1.58 | P186_RS00960 or P186_RS02215 or P186_RS11145 or P186_RS11275 | -
L-Phenylalanine:2-oxoglutarate aminotransferase | 2-oxoglutarate + L-phenylalanine ⇌ keto-phenylpyruvate + L-glutamate | intracellular | 2.6.1.1, 2.6.1.24, 2.6.1.42, 2.6.1.5, 2.6.1.57, 2.6.1.58, 2.6.1.60, 2.6.1.7, 2.6.1.9 | P186_RS11145 or P186_RS11275 or P186_RS00960 or P186_RS02215 | -
L-serine hydro-lyase (adding indole; L-tryptophan-forming) | H2O + L-tryptophan zwitterion ⇌ indole + L-serine | intracellular | 4.2.1.122, 4.2.1.20 | P186_RS04775 or P186_RS05305 or trpA | -
Phosphoenolpyruvate:D-erythrose-4-phosphate C-(1-carboxyvinyl)transferase (phosphate hydrolysing, 2-carboxy-2-oxoethyl-forming) | H2O + D-erythrose 4-phosphate(2-) + phosphoenolpyruvate ⇌ 7-phospho-2-dehydro-3-deoxy-D-arabino-heptonate + phosphate | intracellular | 2.5.1.54, 4.1.2.15 | aroF | -
2-Dehydro-3-deoxy-D-arabino-heptonate 7-phosphate phosphate-lyase (cyclyzing) | (-)-3-dehydroquinate + phosphate ⇌ 7-phospho-2-dehydro-3-deoxy-D-arabino-heptonate | intracellular | 4.2.3.4, 4.6.1.3 | P186_RS00845 | -
N-(5-Phospho-D-ribosyl)anthranilate:pyrophosphate phosphoribosyl-transferase | anthranilate + 5-phosphoribosyl diphosphate ⇌ diphosphate(3-) + N-(5-phosphonato-beta-D-ribosyl)anthranilate | intracellular | 2.4.2.18 | trpD | -
N-(5-Phospho-beta-D-ribosyl)anthranilate ketol-isomerase | N-(5-phosphonato-beta-D-ribosyl)anthranilate ⇌ 1-(2-carboxylatophenylamino)-1-deoxy-D-ribulose 5-phosphate(3-) | intracellular | 5.3.1.24 | P186_RS05175 | -
3-Dehydroquinate hydro-lyase | H2O + 3-Dehydroshikimate ⇌ (-)-3-dehydroquinate | intracellular | 4.2.1.10 | P186_RS00950 | -

Genes: P186_RS04775, P186_RS05305, trpA, P186_RS00960, P186_RS02215, P186_RS11145, P186_RS11275, aroF, aroC, P186_RS09720, P186_RS05175, trpD, P186_RS05315, P186_RS05320, P186_RS10995, P186_RS00890, P186_RS00840, P186_RS00965, P186_RS00810, P186_RS00950, P186_RS00845

Subsystem: Phenylalanine, tyrosine and tryptophan biosynthesis